Organism: Zea mays
Source: PlantRegMap
Method: promoter motif matches that lie in conserved elements or pass the FunTFBS conservation filter

Targets with a functional binding site (FunTFBS) (32):
AC196202.3_FG007 GRMZM2G019666 GRMZM2G022255 GRMZM2G028870 GRMZM2G029029 GRMZM2G041415 GRMZM2G041463 GRMZM2G042920 GRMZM2G045192 GRMZM2G067789 GRMZM2G073814 GRMZM2G085078 GRMZM2G089244 GRMZM2G105863 GRMZM2G109354 GRMZM2G113655 GRMZM2G124225 GRMZM2G125448 GRMZM2G127948 GRMZM2G132373 GRMZM2G144028 GRMZM2G150962 GRMZM2G153523 GRMZM2G325118 GRMZM2G361847
GRMZM2G378949 GRMZM2G384255 GRMZM2G413981 GRMZM2G423111 GRMZM2G427932 GRMZM2G551565 MIR396b

Targets with a motif in a conserved element (85):
GRMZM5G884432, GRMZM2G450912, AC233864.1_FG002, GRMZM2G051288, GRMZM2G149751, GRMZM2G179536, GRMZM2G128564, GRMZM2G074604, GRMZM2G088189, AC198725.4_FG007, GRMZM2G038303, GRMZM2G175265, GRMZM2G070462, GRMZM2G163436, AC212000.3_FG001, GRMZM2G124715, GRMZM5G830329, GRMZM2G027860, GRMZM2G157873, GRMZM2G418135, GRMZM2G093313, GRMZM2G589470, GRMZM2G140537, GRMZM2G080054, GRMZM5G834354,
GRMZM2G477287, GRMZM2G026656, GRMZM5G800429, GRMZM2G038783, GRMZM2G160541, GRMZM2G097636, GRMZM2G065203, GRMZM2G113453, GRMZM2G031200, GRMZM2G583235, GRMZM5G867512, GRMZM2G124335, GRMZM2G093436, GRMZM2G092363, GRMZM2G179329, GRMZM5G899452, GRMZM5G821411, GRMZM2G465046, GRMZM2G009353, GRMZM2G033855, GRMZM2G029194, GRMZM2G084791, GRMZM2G020701, GRMZM2G324462, GRMZM2G409881,
GRMZM2G028234, GRMZM2G055795, GRMZM2G130230, GRMZM2G123585, GRMZM2G158313, GRMZM5G807276, GRMZM2G028397, GRMZM2G037413, GRMZM2G103103, GRMZM2G321839, GRMZM2G104847, GRMZM2G135132, GRMZM2G109725, GRMZM2G000686, GRMZM2G054123, AC186166.3_FG008, GRMZM2G130558, AC211398.3_FG002, GRMZM2G040349, GRMZM5G856598, GRMZM5G806435, GRMZM2G135038, GRMZM5G814926, GRMZM2G113052, GRMZM2G372054,
GRMZM2G022041, GRMZM2G152908, GRMZM2G053669, GRMZM2G173962, GRMZM5G809156, GRMZM2G132461, GRMZM2G179685, GRMZM5G843571, GRMZM2G149979, GRMZM2G103250

Regulon: GRMZM2G040924 targets
Family: MYB
